# Glycosphingolipid biosynthesis - lacto and neolacto series - Bos mutus (wild yak)
KEGG pathway bom00601
Organism: Bos mutus (wild yak) (Eukaryotes > Animals > Mammals > Artiodactyla)
Projected from a reference pathway through KEGG orthologs, so not all of it need apply to this organism.
Class: Metabolism > Glycan biosynthesis and metabolism

## Glycosphingolipid biosynthesis, lacto-series, LacCer => Lc4Cer (module M00070, complete in this genome)
1) Lactosylceramide => Lc3Cer. UDP-N-acetyl-D-glucosamine + Lactosylceramide <=> UDP + Lc3Cer (R05971, EC 2.4.1.206). Catalysed by beta-1,3-N-acetylglucosaminyltransferase 5: B3GNT5 (102284217).
2) Lc3Cer => Lc4Cer. UDP-D-galactose + Lc3Cer <=> UDP + Lc4Cer (R06006, EC 2.4.1.86). Catalysed by beta-1,3-galactosyltransferase 5: B3GALT5 (102287423); beta-1,3-galactosyltransferase 1: B3GALT1 (102282371); beta-1,3-galactosyltransferase 2: B3GALT2 (102273719).

## Further reactions
  Lc3Cer => Paragloboside. UDP-D-galactose + Lc3Cer <=> UDP + Paragloboside (R05977, EC 2.4.1.275, 2.4.1.-). Catalysed by beta-1,4-galactosyltransferase 1: B4GALT1 (102269762); beta-1,4-galactosyltransferase 2: B4GALT2 (102283249); beta-1,4-galactosyltransferase 3: B4GALT3 (102273575); beta-1,4-galactosyltransferase 4: B4GALT4 (102279871).
  Lc4Cer => 3'-isoLM1. CMP-N-acetylneuraminate + Lc4Cer <=> CMP + 3'-isoLM1 (R06153, EC 2.4.3.6). Catalysed by N-acetyllactosaminide alpha-2,3-sialyltransferase (sialyltransferase 6): ST3GAL3 (102284552); beta-galactoside alpha-2,3-sialyltransferase (sialyltransferase 4C): ST3GAL4 (102277759).
  Lc4Cer => IV2Fuc-Lc4Cer. GDP-L-fucose + Lc4Cer <=> GDP + IV2Fuc-Lc4Cer (R06156, EC 2.4.1.69). Catalysed by galactoside 2-L-fucosyltransferase 1/2: FUT1 (102282547), FUT2 (102283305), 102283588.
  IV2Fuc-Lc4Cer => Type IA glycolipid. UDP-N-acetyl-D-galactosamine + IV2Fuc-Lc4Cer <=> UDP + Type IA glycolipid (R06167, EC 2.4.1.40). Catalysed by histo-blood group ABO system transferase: ABO (102283688).
  IV2Fuc-Lc4Cer => Type IB glycolipid. UDP-D-galactose + IV2Fuc-Lc4Cer <=> UDP + Type IB glycolipid (R06168, EC 2.4.1.37). Catalysed by histo-blood group ABO system transferase: ABO.
  Lc4Cer => (Gal)3 (Glc)1 (GlcNAc)1 (Cer)1. UDP-D-galactose + Lc4Cer <=> UDP + G00038 (R06169, EC 2.4.1.87). Catalysed by N-acetyllactosaminide 3-alpha-galactosyltransferase: GGTA1 (102282898).
  (Gal)3 (Glc)1 (GlcNAc)1 (Cer)1 => Type IB glycolipid. GDP-L-fucose + G00038 <=> GDP + Type IB glycolipid (R06170, EC 2.4.1.69). Catalysed by galactoside 2-L-fucosyltransferase 1/2: FUT1, FUT2, 102283588.
  Paragloboside => nLc5Cer. UDP-N-acetyl-D-glucosamine + Paragloboside <=> UDP + nLc5Cer (R05975, EC 2.4.1.149). Catalysed by N-acetyllactosaminide beta-1,3-N-acetylglucosaminyltransferase: B3GNT2 (102285789); beta-1,3-N-acetylglucosaminyltransferase 3: B3GNT3 (102281061); beta-1,3-N-acetylglucosaminyltransferase 4: B3GNT4 (102277608), B3GNT4 (102278923).
  nLc5Cer => nLc6Cer. UDP-D-galactose + nLc5Cer <=> UDP + nLc6Cer (R06033, EC 2.4.1.-). Catalysed by beta-1,4-galactosyltransferase 1: B4GALT1; beta-1,4-galactosyltransferase 3: B4GALT3; beta-1,4-galactosyltransferase 4: B4GALT4.
  nLc6Cer => nLc7Cer. UDP-N-acetyl-D-glucosamine + nLc6Cer <=> UDP + nLc7Cer (R05974, EC 2.4.1.149). Catalysed by N-acetyllactosaminide beta-1,3-N-acetylglucosaminyltransferase: B3GNT2; beta-1,3-N-acetylglucosaminyltransferase 3: B3GNT3.
  nLc6Cer => VI2Fuc-nLc6. GDP-L-fucose + nLc6Cer <=> GDP + VI2Fuc-nLc6 (R06035, EC 2.4.1.69). Catalysed by galactoside 2-L-fucosyltransferase 1/2: FUT1, FUT2, 102283588.
  VI2Fuc-nLc6 => (Gal)3 (Glc)1 (GlcNAc)2 (LFuc)2 (Cer)1. GDP-L-fucose + VI2Fuc-nLc6 <=> GDP + G00081 (R06076, EC 2.4.1.152, 2.4.1.65). Catalysed by 4-galactosyl-N-acetylglucosaminide 3-alpha-L-fucosyltransferase: FUT9 (102265797); galactoside alpha-1,3-fucosyltransferase 4: FUT4 (102280084); galactoside alpha-1,3-fucosyltransferase 5: FUT6 (102271549).
  (Gal)3 (Glc)1 (GlcNAc)2 (LFuc)2 (Cer)1 => Trifucosyl Lewis y. GDP-L-fucose + G00081 <=> GDP + Trifucosyl Lewis y (R06227, EC 2.4.1.152, 2.4.1.65, 2.4.1.-). Catalysed by 4-galactosyl-N-acetylglucosaminide 3-alpha-L-fucosyltransferase: FUT9; galactoside alpha-1,3-fucosyltransferase 4: FUT4; galactoside alpha-1,3-fucosyltransferase 5: FUT6.
  VI2Fuc-nLc6 => (Gal)4 (Glc)1 (GlcNAc)2 (LFuc)1 (Cer)1. UDP-D-galactose + VI2Fuc-nLc6 <=> UDP + G00083 (R06190, EC 2.4.1.37). Catalysed by histo-blood group ABO system transferase: ABO.
  VI2Fuc-nLc6 => (Gal)3 (GalNAc)1 (Glc)1 (GlcNAc)2 (LFuc)1 (Cer)1. UDP-N-acetyl-D-galactosamine + VI2Fuc-nLc6 <=> UDP + G00072 (R06193, EC 2.4.1.40). Catalysed by histo-blood group ABO system transferase: ABO.
  nLc6Cer => VI3NeuAc-nLc6Cer. CMP-N-acetylneuraminate + nLc6Cer <=> CMP + VI3NeuAc-nLc6Cer (R06037, EC 2.4.3.6). Catalysed by N-acetyllactosaminide alpha-2,3-sialyltransferase (sialyltransferase 10): ST3GAL6 (102265994).
  nLc6Cer => V3Fuc-nLc6Cer. GDP-L-fucose + nLc6Cer <=> GDP + V3Fuc-nLc6Cer (R06038, EC 2.4.1.152, 2.4.1.65, 2.4.1.-). Catalysed by 4-galactosyl-N-acetylglucosaminide 3-alpha-L-fucosyltransferase: FUT9; galactoside alpha-1,3-fucosyltransferase 4: FUT4; galactoside alpha-1,3-fucosyltransferase 5: FUT6.
  V3Fuc-nLc6Cer => V3Fuc,III3Fuc-nLc6Cer. GDP-L-fucose + V3Fuc-nLc6Cer <=> GDP + V3Fuc,III3Fuc-nLc6Cer (R06221, EC 2.4.1.152, 2.4.1.65, 2.4.1.-). Catalysed by 4-galactosyl-N-acetylglucosaminide 3-alpha-L-fucosyltransferase: FUT9; galactoside alpha-1,3-fucosyltransferase 4: FUT4; galactoside alpha-1,3-fucosyltransferase 5: FUT6.
  nLc6Cer => (Gal)3 (Glc)1 (GlcNAc)3 (Cer)1. UDP-N-acetyl-D-glucosamine + nLc6Cer <=> UDP + G00077 (R06189, EC 2.4.1.150). Catalysed by N-acetyllactosaminide beta-1,6-N-acetylglucosaminyltransferase: 102276215, 102276507, 102277629, 102277917.
  nLc6Cer => III3Fuc-nLc6Cer. GDP-L-fucose + nLc6Cer <=> GDP + III3Fuc-nLc6Cer (R06230, EC 2.4.1.152, 2.4.1.65, 2.4.1.-). Catalysed by 4-galactosyl-N-acetylglucosaminide 3-alpha-L-fucosyltransferase: FUT9; galactoside alpha-1,3-fucosyltransferase 4: FUT4; galactoside alpha-1,3-fucosyltransferase 5: FUT6.
  Paragloboside => IV3Gala-nLc4-Cer. UDP-D-galactose + Paragloboside <=> UDP + IV3Gala-nLc4-Cer (R05978, EC 2.4.1.87). Catalysed by N-acetyllactosaminide 3-alpha-galactosyltransferase: GGTA1.
  IV3Gala-nLc4-Cer => Type II B antigen. GDP-L-fucose + IV3Gala-nLc4-Cer <=> GDP + Type II B antigen (R06027, EC 2.4.1.-). Catalysed by galactoside 2-L-fucosyltransferase 1/2: FUT1, FUT2, 102283588.
  Paragloboside => IV2Fuc-nLc4Cer. GDP-L-fucose + Paragloboside <=> GDP + IV2Fuc-nLc4Cer (R06024, EC 2.4.1.69). Catalysed by galactoside 2-L-fucosyltransferase 1/2: FUT1, FUT2, 102283588.
  IV2Fuc-nLc4Cer => Type II B antigen. UDP-D-galactose + IV2Fuc-nLc4Cer <=> UDP + Type II B antigen (R06029, EC 2.4.1.37). Catalysed by histo-blood group ABO system transferase: ABO.
  IV2Fuc-nLc4Cer => III3,IV2Fuc-nLc4Cer. GDP-L-fucose + IV2Fuc-nLc4Cer <=> GDP + III3,IV2Fuc-nLc4Cer (R06095, EC 2.4.1.152, 2.4.1.65, 2.4.1.-). Catalysed by 4-galactosyl-N-acetylglucosaminide 3-alpha-L-fucosyltransferase: FUT9; galactoside alpha-1,3-fucosyltransferase 4: FUT4; galactoside alpha-1,3-fucosyltransferase 5: FUT6.
  IV2Fuc-nLc4Cer => Type II A antigen. UDP-N-acetyl-D-galactosamine + IV2Fuc-nLc4Cer <=> UDP + Type II A antigen (R06187, EC 2.4.1.40). Catalysed by histo-blood group ABO system transferase: ABO.
  Paragloboside => III3Fuc-nLc4Cer. GDP-L-fucose + Paragloboside <=> GDP + III3Fuc-nLc4Cer (R06025, EC 2.4.1.152, 2.4.1.65, 2.4.1.-). Catalysed by 4-galactosyl-N-acetylglucosaminide 3-alpha-L-fucosyltransferase: FUT9; galactoside alpha-1,3-fucosyltransferase 4: FUT4; galactoside alpha-1,3-fucosyltransferase 5: FUT6.
  Paragloboside => Sialyl-3-paragloboside. CMP-N-acetylneuraminate + Paragloboside <=> CMP + Sialyl-3-paragloboside (R06026, EC 2.4.3.6). Catalysed by N-acetyllactosaminide alpha-2,3-sialyltransferase (sialyltransferase 10): ST3GAL6.
  Sialyl-3-paragloboside => 3',8'-LD1. CMP-N-acetylneuraminate + Sialyl-3-paragloboside <=> CMP + 3',8'-LD1 (R06032, EC 2.4.3.8). Catalysed by alpha-N-acetylneuraminate alpha-2,8-sialyltransferase (sialyltransferase 8A): ST8SIA1 (102273511).
  Sialyl-3-paragloboside => IV3NeuAc,III3Fuc-nLc4Cer. GDP-L-fucose + Sialyl-3-paragloboside <=> GDP + IV3NeuAc,III3Fuc-nLc4Cer (R06075, EC 2.4.1.65, 2.4.1.-). Catalysed by galactoside alpha-1,3-fucosyltransferase 4: FUT4; galactoside alpha-1,3-fucosyltransferase 5: FUT6; galactoside alpha-1,3-fucosyltransferase 7: FUT7 (102274700).
  Sialyl-3-paragloboside => IV4GalNAcb-SPG ganglioside. Sialyl-3-paragloboside + UDP-N-acetyl-D-galactosamine <=> IV4GalNAcb-SPG ganglioside + UDP (R13169, EC 2.4.1.165). Catalysed by beta-1,4-N-acetylgalactosaminyltransferase 2: B4GALNT2 (102271213).
  Paragloboside => IV4Gala-nLc4-Cer. UDP-D-galactose + Paragloboside <=> UDP + IV4Gala-nLc4-Cer (R11375, EC 2.4.1.228). Catalysed by lactosylceramide 4-alpha-galactosyltransferase: A4GALT (102281081).
  Paragloboside => PX2. UDP-N-acetyl-D-galactosamine + Paragloboside <=> UDP + PX2 (R11378, EC 2.4.1.79). Catalysed by galactosylgalactosylglucosylceramide beta-D-acetylgalactosaminyltransferase: B3GALNT1 (102268013).
  Gal-TypeIIA glycolipid => Type IIIH glycolipid. GDP-L-fucose + Gal-TypeIIA glycolipid <=> GDP + Type IIIH glycolipid (R06031, EC 2.4.1.69). Catalysed by galactoside 2-L-fucosyltransferase 1/2: FUT1, FUT2, 102283588.
  Type IIIH glycolipid => Type IIIA glycolipid. UDP-N-acetyl-D-galactosamine + Type IIIH glycolipid <=> UDP + Type IIIA glycolipid (R06197, EC 2.4.1.40). Catalysed by histo-blood group ABO system transferase: ABO.
  nLc8Cer => (Gal)4 (Glc)1 (GlcNAc)3 (LFuc)1 (Cer)1. GDP-L-fucose + nLc8Cer <=> GDP + G00084 (R06039, EC 2.4.1.152, 2.4.1.65, 2.4.1.-). Catalysed by 4-galactosyl-N-acetylglucosaminide 3-alpha-L-fucosyltransferase: FUT9; galactoside alpha-1,3-fucosyltransferase 4: FUT4; galactoside alpha-1,3-fucosyltransferase 5: FUT6.
  (Gal)4 (Glc)1 (GlcNAc)3 (LFuc)1 (Cer)1 => (Gal)4 (Glc)1 (GlcNAc)3 (LFuc)2 (Cer)1. GDP-L-fucose + G00084 <=> GDP + G00085 (R06222, EC 2.4.1.152, 2.4.1.65, 2.4.1.-). Catalysed by 4-galactosyl-N-acetylglucosaminide 3-alpha-L-fucosyltransferase: FUT9; galactoside alpha-1,3-fucosyltransferase 4: FUT4; galactoside alpha-1,3-fucosyltransferase 5: FUT6.
  (Gal)4 (Glc)1 (GlcNAc)3 (LFuc)2 (Cer)1 => (Gal)4 (Glc)1 (GlcNAc)3 (LFuc)3 (Cer)1. GDP-L-fucose + G00085 <=> GDP + G00086 (R06224, EC 2.4.1.152, 2.4.1.65, 2.4.1.-). Catalysed by 4-galactosyl-N-acetylglucosaminide 3-alpha-L-fucosyltransferase: FUT9; galactoside alpha-1,3-fucosyltransferase 4: FUT4; galactoside alpha-1,3-fucosyltransferase 5: FUT6.
  (Gal)4 (GalNAc)1 (Glc)1 (GlcNAc)2 (LFuc)1 (Cer)1 => (Gal)4 (GalNAc)1 (Glc)1 (GlcNAc)2 (LFuc)2 (Cer)1. GDP-L-fucose + G00073 <=> GDP + G00074 (R06041, EC 2.4.1.69). Catalysed by galactoside 2-L-fucosyltransferase 1/2: FUT1, FUT2, 102283588.
  (Gal)4 (GalNAc)1 (Glc)1 (GlcNAc)2 (LFuc)2 (Cer)1 => Type IIIAb. UDP-N-acetyl-D-galactosamine + G00074 <=> UDP + Type IIIAb (R06191, EC 2.4.1.40). Catalysed by histo-blood group ABO system transferase: ABO.
  GDP-L-fucose + iso-nLc8Cer <=> GDP + Monofucosyllactoisooctaosylceramide (R06085, EC 2.4.1.69). Catalysed by galactoside 2-L-fucosyltransferase 1/2: FUT1, FUT2, 102283588.
  GDP-L-fucose + Monofucosyllactoisooctaosylceramide <=> GDP + G00079 (R06086, EC 2.4.1.69). Catalysed by galactoside 2-L-fucosyltransferase 1/2: FUT1, FUT2, 102283588.
  GDP-L-fucose + iso-nLc8Cer <=> GDP + Monofucosyllactoisooctaosylceramide (R06089, EC 2.4.1.69). Catalysed by galactoside 2-L-fucosyltransferase 1/2: FUT1, FUT2, 102283588.
  GDP-L-fucose + Monofucosyllactoisooctaosylceramide <=> GDP + G00079 (R06090, EC 2.4.1.69). Catalysed by galactoside 2-L-fucosyltransferase 1/2: FUT1, FUT2, 102283588.

## Modules complete in this genome
  Glycosphingolipid biosynthesis, lacto-series, LacCer => Lc4Cer (M00070)
  Glycosphingolipid biosynthesis, neolacto-series, LacCer => nLc4Cer (M00071)
